Other types of O-glycan biosynthesis in Sclerotinia sclerotiorum (strain ATCC 18683 / 1980 / Ss-1)
Subsystem of Path2Models BMID000000141736, a genome-scale metabolic model of Sclerotinia sclerotiorum (strain ATCC 18683 / 1980 / Ss-1). It holds 3 reactions and 4 genes.
The model assigns no subsystems; reactions are grouped by the KEGG pathway of their KEGG reaction, so a group may be only a fragment of its pathway. Arrows are two-way because the pipeline did not curate directions.

1. MNXR48822_i, EC 2.4.1.109
   Dolichyl phosphate D-mannose + Protein serine ⇌ MNXM7893 + Dolichyl phosphate  (intracellular)
   Genes: SS1G_01831 or SS1G_04027 or SS1G_07619

2. MNXR61090_i, EC 2.4.1.-
   GDP(2-) + MNXM9253 ⇌ MNXM7893 + GDP-alpha-D-mannose  (intracellular)
   Genes: SS1G_03650

3. MNXR61091_i, EC 2.4.1.-
   GDP-alpha-D-mannose + MNXM9253 ⇌ GDP(2-) + MNXM9337  (intracellular)
   Genes: SS1G_03650

Genes: SS1G_03650, SS1G_01831, SS1G_04027, SS1G_07619